Amino sugar and nucleotide sugar metabolism - Pseudomonas synxantha LBUM223
KEGG pathway pfb00520
Organism: Pseudomonas synxantha LBUM223 (Prokaryotes > Bacteria > other Gammaproteobacteria > Pseudomonas)
Genes are placed on KEGG's reference pathway by orthology. The organism may not use every step.
Class: Metabolism > Glycan biosynthesis and metabolism

## UDP-MurNAc biosynthesis, Fru-6P => UDP-MurNAc (module M00995, complete in this genome)
1) D-Fructose 6-phosphate => D-Glucosamine 6-phosphate. L-Glutamine + D-Fructose 6-phosphate <=> L-Glutamate + D-Glucosamine 6-phosphate (R00768, EC 2.6.1.16). Catalysed by glutamine---fructose-6-phosphate transaminase (isomerizing): VO64_1902, VO64_3025.
2) D-Glucosamine 6-phosphate <=> alpha-D-Glucosamine 1-phosphate. alpha-D-Glucosamine 1-phosphate <=> D-Glucosamine 6-phosphate (R02060, EC 5.4.2.10). Catalysed by phosphoglucosamine mutase: VO64_2101.
3) alpha-D-Glucosamine 1-phosphate => N-Acetyl-alpha-D-glucosamine 1-phosphate. Acetyl-CoA + alpha-D-Glucosamine 1-phosphate <=> CoA + N-Acetyl-alpha-D-glucosamine 1-phosphate (R05332, EC 2.3.1.157). Catalysed by bifunctional UDP-N-acetylglucosamine pyrophosphorylase / glucosamine-1-phosphate N-acetyltransferase: VO64_3027; glucosamine-1-phosphate N-acetyltransferase: VO64_5260.
4) N-Acetyl-alpha-D-glucosamine 1-phosphate => UDP-N-acetyl-alpha-D-glucosamine. UTP + N-Acetyl-alpha-D-glucosamine 1-phosphate <=> Diphosphate + UDP-N-acetyl-alpha-D-glucosamine (R00416, EC 2.7.7.23). Catalysed by bifunctional UDP-N-acetylglucosamine pyrophosphorylase / glucosamine-1-phosphate N-acetyltransferase: VO64_3027.
5) UDP-N-acetyl-alpha-D-glucosamine => UDP-N-acetyl-3-(1-carboxyvinyl)-D-glucosamine. Phosphoenolpyruvate + UDP-N-acetyl-alpha-D-glucosamine <=> UDP-N-acetyl-3-(1-carboxyvinyl)-D-glucosamine + Orthophosphate (R00660, EC 2.5.1.7). Catalysed by UDP-N-acetylglucosamine 1-carboxyvinyltransferase: VO64_3976.
6) UDP-N-acetyl-3-(1-carboxyvinyl)-D-glucosamine => UDP-N-acetylmuramate. UDP-N-acetylmuramate + NAD+ <=> UDP-N-acetyl-3-(1-carboxyvinyl)-D-glucosamine + NADH + H+ (R03191, EC 1.3.1.98). Catalysed by UDP-N-acetylmuramate dehydrogenase: VO64_0856. Alternatively: UDP-N-acetylmuramate + NADP+ <=> UDP-N-acetyl-3-(1-carboxyvinyl)-D-glucosamine + NADPH + H+ (R03192, EC 1.3.1.98). Catalysed by UDP-N-acetylmuramate dehydrogenase: VO64_0856.

## UDP-MurNAc biosynthesis, anhMurNAc => UDP-MurNAc (module M00996, complete in this genome)
1) 1,6-Anhydro-N-acetyl-beta-muramate => N-Acetylmuramic acid 6-phosphate. ATP + 1,6-Anhydro-N-acetyl-beta-muramate + H2O <=> ADP + N-Acetylmuramic acid 6-phosphate (R12755, EC 2.7.1.170). Catalysed by anhydro-N-acetylmuramic acid kinase: VO64_2439.
2) N-Acetylmuramic acid 6-phosphate => N-Acetylmuramate. N-Acetylmuramic acid 6-phosphate + H2O <=> N-Acetylmuramate + Orthophosphate (R11785, EC 3.1.3.105). Catalysed by N-acetyl-D-muramate 6-phosphate phosphatase: VO64_4760.
3) N-Acetylmuramate => N-Acetylmuramic acid alpha-1-phosphate. N-Acetylmuramate + ATP <=> N-Acetylmuramic acid alpha-1-phosphate + ADP (R11024, EC 2.7.1.221). Catalysed by N-acetylmuramate 1-kinase: VO64_2461.
4) N-Acetylmuramic acid alpha-1-phosphate => UDP-N-acetylmuramate. N-Acetylmuramic acid alpha-1-phosphate + UTP <=> UDP-N-acetylmuramate + Diphosphate (R11025, EC 2.7.7.99). Catalysed by N-acetyl-alpha-D-muramate 1-phosphate uridylyltransferase: VO64_2460.

## UDP-Glc biosynthesis, Glc => UDP-Glc (module M00549, complete in this genome)
1) alpha-D-Glucose => alpha-D-Glucose 6-phosphate. ATP + alpha-D-Glucose <=> ADP + alpha-D-Glucose 6-phosphate (R01786, EC 2.7.1.2). Catalysed by glucokinase: VO64_1838.
2) alpha-D-Glucose 6-phosphate <=> D-Glucose 1-phosphate. D-Glucose 1-phosphate <=> alpha-D-Glucose 6-phosphate (R00959, EC 5.4.2.2). Catalysed by phosphoglucomutase: VO64_0227; phosphomannomutase / phosphoglucomutase: VO64_2875.
3) D-Glucose 1-phosphate <=> UDP-glucose. UTP + D-Glucose 1-phosphate <=> Diphosphate + UDP-glucose (R00289, EC 2.7.7.9). Catalysed by UTP--glucose-1-phosphate uridylyltransferase: VO64_0406.

## GDP-Man biosynthesis, Fru-6P => GDP-Man (module M01000, complete in this genome)
1) D-Fructose 6-phosphate <=> D-Mannose 6-phosphate. D-Mannose 6-phosphate <=> D-Fructose 6-phosphate (R00772, EC 5.3.1.8). Catalysed by mannose-1-phosphate guanylyltransferase / mannose-6-phosphate isomerase: VO64_1333, VO64_4060.
2) D-Mannose 6-phosphate <=> D-Mannose 1-phosphate (R01818, EC 5.4.2.8). Catalysed by phosphomannomutase / phosphoglucomutase: VO64_2875.
3) D-Mannose 1-phosphate <=> GDP-mannose. GTP + D-Mannose 1-phosphate <=> Diphosphate + GDP-mannose (R00885, EC 2.7.7.13). Catalysed by mannose-1-phosphate guanylyltransferase / mannose-6-phosphate isomerase: VO64_1333, VO64_4060.

## Further reactions
- UDP-glucose => UDP-glucuronate. UDP-glucose + H2O + 2 NAD+ <=> UDP-glucuronate + 2 NADH + 2 H+ (R00286, EC 1.1.1.22). Catalysed by UDPglucose 6-dehydrogenase: VO64_0270.
- Chitin => N-Acetyl-D-glucosamine. Chitin + H2O <=> N-Acetyl-D-glucosamine + Chitin (R01206, EC 3.2.1.14). Catalysed by chitinase: VO64_5263.
- N-Acetyl-D-glucosamine 6-phosphate => D-Glucosamine 6-phosphate. N-Acetyl-D-glucosamine 6-phosphate + H2O <=> D-Glucosamine 6-phosphate + Acetate (R02059, EC 3.5.1.25). Catalysed by N-acetylglucosamine-6-phosphate deacetylase: VO64_1901.
- N-Acetyl-D-glucosamine => N-Acetyl-D-glucosamine 6-phosphate. Protein N(pi)-phospho-L-histidine + N-Acetyl-D-glucosamine <=> Protein histidine + N-Acetyl-D-glucosamine 6-phosphate (R05199, EC 2.7.1.193). Catalysed by N-acetylglucosamine PTS system EIICBA or EIICB component: VO64_1904.
- N-Acetyl-D-glucosamine => N-Acetyl-alpha-D-glucosamine 1-phosphate. N-Acetyl-D-glucosamine + ATP <=> N-Acetyl-alpha-D-glucosamine 1-phosphate + ADP (R08968, EC 2.7.1.162, 2.7.1.-). Catalysed by N-acetylmuramate 1-kinase: VO64_2461.
- Chitin => Chitobiose. Chitin + H2O <=> Chitobiose + Chitin (R02334, EC 3.2.1.14). Catalysed by chitinase: VO64_5263.
- Chitobiose => N-Acetyl-D-glucosamine. Chitobiose + H2O <=> 2 N-Acetyl-D-glucosamine (R00022, EC 3.2.1.52). Catalysed by beta-N-acetylhexosaminidase: VO64_4704.
- alpha-D-Glucose 6-phosphate <=> beta-D-Fructose 6-phosphate (R02740, EC 5.3.1.9). Catalysed by glucose-6-phosphate isomerase: VO64_2086.
- alpha-D-Glucose 6-phosphate <=> D-Fructose 6-phosphate (R13199, EC 5.3.1.9). Catalysed by glucose-6-phosphate isomerase: VO64_2086.
- D-Glucose 1-phosphate => dTDP-glucose. dTTP + D-Glucose 1-phosphate <=> Diphosphate + dTDP-glucose (R02328, EC 2.7.7.24). Catalysed by glucose-1-phosphate thymidylyltransferase: VO64_3340.
- GDP-mannose => GDP-D-mannuronate. GDP-mannose + H2O + 2 NAD+ <=> GDP-D-mannuronate + 2 NADH + 2 H+ (R00880, EC 1.1.1.132). Catalysed by GDP-mannose 6-dehydrogenase: VO64_4071.
- D-Fructose => D-Fructose 6-phosphate. ATP + D-Fructose <=> ADP + D-Fructose 6-phosphate (R00760, EC 2.7.1.4). Catalysed by fructokinase: VO64_0066.

## Modules complete in this genome
- UDP-Glc biosynthesis, Glc => UDP-Glc (M00549)
- UDP-GlcNAc biosynthesis, prokaryotes, Fru-6P => UDP-GlcNAc (M00909)
- UDP-MurNAc biosynthesis, Fru-6P => UDP-MurNAc (M00995)
- UDP-MurNAc biosynthesis, anhMurNAc => UDP-MurNAc (M00996)
- GDP-Man biosynthesis, Fru-6P => GDP-Man (M01000)
